Nucleotide metabolism > pyrimidines > catabolism > pseudouridine catabolic pathway
Eucalyptus grandis, MapMan bin assignment (PLAZA 5.0)

Identifier: 6.2.4.7
Parent bin: Nucleotide metabolism > pyrimidines > catabolism
Child terms with annotated genes: Nucleotide metabolism > pyrimidines > catabolism > pseudouridine catabolic pathway > pseudouridine kinase (PUKI) (4); Nucleotide metabolism > pyrimidines > catabolism > pseudouridine catabolic pathway > pseudouridine monophosphate glycosylase (PUMY) (1)

Nucleotide metabolism > pyrimidines > catabolism > pseudouridine catabolic pathway > pseudouridine kinase (PUKI) (4):
Eucgr.G00468, LOC104431272, LOC104453500, LOC104452647

Nucleotide metabolism > pyrimidines > catabolism > pseudouridine catabolic pathway > pseudouridine monophosphate glycosylase (PUMY) (1):
LOC104421484
